PHAs Metabolism in Nitratireductor soli ZZ 1
Subsystem of EMBL GEMs Nitratireductor soli ZZ 1, a genome-scale metabolic model of Nitratireductor soli ZZ 1. It holds 14 reactions and 1 gene.
The model file names no subsystems; reactions are grouped by the subsystem or pathway that their identifiers have in BiGG, VMH, KEGG or MetaCyc, so a group may be only a fragment of its pathway.

reaction | equation | compartment | EC | gene rule | PMID
DPHAPC100 | CoA + C10:0-Medium-chain length Polyhydroxyalkanoate. => (R)-Hydroxydecanoyl-CoA + Medium-chain length Polyhydroxyalkanoate growing. | cytosol | - | - | -
PHAPC100 | (R)-Hydroxydecanoyl-CoA + Medium-chain length Polyhydroxyalkanoate growing. => CoA + C10:0-Medium-chain length Polyhydroxyalkanoate. | cytosol | - | WP_048647867.1 | -
PHAPC120 | (R)-3-Hydroxydodecanoyl-CoA + Medium-chain length Polyhydroxyalkanoate growing. => CoA + C12:0-Medium-chain length Polyhydroxyalkanoate. | cytosol | - | WP_048647867.1 | -
DPHAPC120 | CoA + C12:0-Medium-chain length Polyhydroxyalkanoate. => (R)-3-Hydroxydodecanoyl-CoA + Medium-chain length Polyhydroxyalkanoate growing. | cytosol | - | - | -
PHAPC121 | (R)-Hydroxydodecanoyl-5-en-CoA + Medium-chain length Polyhydroxyalkanoate growing. => CoA + C12:1-Medium-chain length Polyhydroxyalkanoate. | cytosol | - | WP_048647867.1 | -
DPHAPC121 | CoA + C12:1-Medium-chain length Polyhydroxyalkanoate. => (R)-Hydroxydodecanoyl-5-en-CoA + Medium-chain length Polyhydroxyalkanoate growing. | cytosol | - | - | -
PHAPC140 | (R)-3-hydroxytetradecanoyl-coa + Medium-chain length Polyhydroxyalkanoate growing. => CoA + C14:0-Medium-chain length Polyhydroxyalkanoate. | cytosol | - | WP_048647867.1 | -
DPHAPC140 | CoA + C14:0-Medium-chain length Polyhydroxyalkanoate. => (R)-3-hydroxytetradecanoyl-coa + Medium-chain length Polyhydroxyalkanoate growing. | cytosol | - | - | -
PHAPC141 | (R)-3-hydroxy-cis-myristol-7-eoyl-CoA + Medium-chain length Polyhydroxyalkanoate growing. => CoA + C14:1-Medium-chain length Polyhydroxyalkanoate. | cytosol | - | WP_048647867.1 | -
DPHAPC141 | CoA + C14:1-Medium-chain length Polyhydroxyalkanoate. => (R)-3-hydroxy-cis-myristol-7-eoyl-CoA + Medium-chain length Polyhydroxyalkanoate growing. | cytosol | - | - | -
PHAPC60 | (R)-Hydroxyhexanoyl-CoA + Medium-chain length Polyhydroxyalkanoate growing. => CoA + C6:0-Medium-chain length Polyhydroxyalkanoate | cytosol | - | WP_048647867.1 | -
DPHAPC60 | CoA + C6:0-Medium-chain length Polyhydroxyalkanoate => (R)-Hydroxyhexanoyl-CoA + Medium-chain length Polyhydroxyalkanoate growing. | cytosol | - | - | -
PHAPC80 | (R)-Hydroxyoctanoyl-CoA + Medium-chain length Polyhydroxyalkanoate growing. => CoA + C8:0-Medium-chain length Polyhydroxyalkanoate. | cytosol | - | WP_048647867.1 | -
DPHAPC80 | CoA + C8:0-Medium-chain length Polyhydroxyalkanoate. => (R)-Hydroxyoctanoyl-CoA + Medium-chain length Polyhydroxyalkanoate growing. | cytosol | - | - | -